UMP biosynthesis via salvage pathway in Oceanospirillum multiglobuliferum

Class: Pyrimidine metabolism. Proteins placed by automatic annotation (unreviewed entries).

Sub-pathway: UMP from uracil
Step 1 of 1: uracil phosphoribosyltransferase (EC 2.4.2.9). Genes: upp (BTE48_08520, A0A1T4PXZ7)
  UMP + diphosphate = 5-phospho-alpha-D-ribose 1-diphosphate + uracil [RHEA:13017]
